O-Antigen repeat unit biosynthesis - Bacillus velezensis YAU B9601-Y2
KEGG pathway bqy00542
Organism: Bacillus velezensis YAU B9601-Y2 (Prokaryotes > Bacteria > Bacilli > Bacillus)
Genes are placed on KEGG's reference pathway by orthology. The organism may not use every step.
Class: Metabolism > Glycan biosynthesis and metabolism

O-antigen is a repetitive glycan polymer synthesized as the most variable part in the lipopolysaccharide (LPS) biosynthesis (map00541). Structural diversity of O-antigen repeat units results from genetic diversity as summarized here for completely sequenced Escherichia coli genomes, many of which are for pathogenic strains.

[Genes]
- tagO (MUS_3896): putative undecaprenyl-phosphate N-acetylglucosaminyl 1-phosphate transferase [K02851; EC 2.7.8.33, 2.7.8.35]
